Peptidoglycan biosynthesis in Motiliproteus coralliicola

Class: Cell wall biogenesis. Proteins placed by automatic annotation (unreviewed entries).

Member: D-alanine--D-alanine ligase (EC 6.3.2.4). Genes: ddl (DV711_09485, A0A369WQA1)
  2 D-alanine + ATP = D-alanyl-D-alanine + ADP + phosphate + H(+) [RHEA:11224]
Member: UDP-N-acetylmuramate dehydrogenase (EC 1.3.1.98). Genes: murB (DV711_04105, A0A369WZ35)
  UDP-N-acetyl-alpha-D-muramate + NADP(+) = UDP-N-acetyl-3-O-(1-carboxyvinyl)-alpha-D-glucosamine + NADPH + H(+) [RHEA:12248]
Member: UDP-N-acetylmuramoyl-L-alanine--D-glutamate ligase (EC 6.3.2.9). Genes: murD (DV711_09465, A0A369WL39)
  UDP-N-acetyl-alpha-D-muramoyl-L-alanine + D-glutamate + ATP = UDP-N-acetyl-alpha-D-muramoyl-L-alanyl-D-glutamate + ADP + phosphate + H(+) [RHEA:16429]
Member: UDP-N-acetylglucosamine 1-carboxyvinyltransferase (EC 2.5.1.7). Genes: murA (DV711_08615, A0A369WNJ8)
  phosphoenolpyruvate + UDP-N-acetyl-alpha-D-glucosamine = UDP-N-acetyl-3-O-(1-carboxyvinyl)-alpha-D-glucosamine + phosphate [RHEA:18681]
Member: UDP-N-acetylmuramate--L-alanine ligase (EC 6.3.2.8). Genes: murC (DV711_09480, A0A369WNJ5)
  UDP-N-acetyl-alpha-D-muramate + L-alanine + ATP = UDP-N-acetyl-alpha-D-muramoyl-L-alanine + ADP + phosphate + H(+) [RHEA:23372]
Member: UDP-N-acetylmuramoyl-L-alanyl-D-glutamate--2,6-diaminopimelate ligase (EC 6.3.2.13). Genes: murE (DV711_09450, A0A369WM83)
  UDP-N-acetyl-alpha-D-muramoyl-L-alanyl-D-glutamate + meso-2,6-diaminopimelate + ATP = UDP-N-acetyl-alpha-D-muramoyl-L-alanyl-gamma-D-glutamyl-meso-2,6-diaminopimelate + ADP + phosphate + H(+) [RHEA:23676]
Member: peptidoglycan glycosyltransferase (EC 2.4.99.28). Genes: mrcB (DV711_18060, A0A369W7P8), DV711_16110 (A0A369WBC5), ftsW (DV711_09470, A0A369WMR7), mrdB (DV711_00345, A0A369WU58)
  [GlcNAc-(1->4)-Mur2Ac(oyl-L-Ala-gamma-D-Glu-L-Lys-D-Ala-D-Ala)](n)-di-trans,octa-cis-undecaprenyl diphosphate + beta-D-GlcNAc-(1->4)-Mur2Ac(oyl-L-Ala-gamma-D-Glu-L-Lys-D-Ala-D-Ala)-di-trans,octa-cis-undecaprenyl diphosphate = [GlcNAc-(1->4)-Mur2Ac(oyl-L-Ala-gamma-D-Glu-L-Lys-D-Ala-D-Ala)](n+1)-di-trans,octa-cis-undecaprenyl diphosphate + di-trans,octa-cis-undecaprenyl diphosphate + H(+) [RHEA:23708]
Member: UDP-N-acetylmuramoyl-tripeptide--D-alanyl-D-alanine ligase (EC 6.3.2.10). Genes: murF (DV711_09455, A0A369WL34)
  D-alanyl-D-alanine + UDP-N-acetyl-alpha-D-muramoyl-L-alanyl-gamma-D-glutamyl-meso-2,6-diaminopimelate + ATP = UDP-N-acetyl-alpha-D-muramoyl-L-alanyl-gamma-D-glutamyl-meso-2,6-diaminopimeloyl-D-alanyl-D-alanine + ADP + phosphate + H(+) [RHEA:28374]
Member: phospho-N-acetylmuramoyl-pentapeptide-transferase (EC 2.7.8.13). Genes: mraY (DV711_09460, A0A369WNZ4)
  UDP-N-acetyl-alpha-D-muramoyl-L-alanyl-gamma-D-glutamyl-meso-2,6-diaminopimeloyl-D-alanyl-D-alanine + di-trans,octa-cis-undecaprenyl phosphate = di-trans,octa-cis-undecaprenyl diphospho-N-acetyl-alpha-D-muramoyl-L-alanyl-D-glutamyl-meso-2,6-diaminopimeloyl-D-alanyl-D-alanine + UMP [RHEA:28386]
Member: undecaprenyldiphospho-muramoylpentapeptide beta-N-acetylglucosaminyltransferase (EC 2.4.1.227). Genes: murG (DV711_09475, A0A369WM52)
  di-trans,octa-cis-undecaprenyl diphospho-N-acetyl-alpha-D-muramoyl-L-alanyl-D-glutamyl-meso-2,6-diaminopimeloyl-D-alanyl-D-alanine + UDP-N-acetyl-alpha-D-glucosamine = di-trans,octa-cis-undecaprenyl diphospho-[N-acetyl-alpha-D-glucosaminyl-(1->4)]-N-acetyl-alpha-D-muramoyl-L-alanyl-D-glutamyl-meso-2,6-diaminopimeloyl-D-alanyl-D-alanine + UDP + H(+) [RHEA:31227]
Other members. Genes: mviN (DV711_17750, A0A369WBJ3), DV711_16175 (A0A369WCT8), ftsI (DV711_09445, A0A369WQE6), mrdA (DV711_00340, A0A369WSE0), DV711_00570 (A0A369WSI4), DV711_00360 (A0A369WU77)
